MapMan bin: Carbohydrate metabolism > starch metabolism > degradation > sugar translocation
Species: Digitaria exilis
Database: MapMan bin assignment (PLAZA 5.0)
Identifier: 3.2.3.4
Parent bin: Carbohydrate metabolism > starch metabolism > degradation
Child terms with annotated genes: Carbohydrate metabolism > starch metabolism > degradation > sugar translocation > maltose transporter (MEX) (2); Carbohydrate metabolism > starch metabolism > degradation > sugar translocation > glucose transporter (GlcT) (2)

Carbohydrate metabolism > starch metabolism > degradation > sugar translocation > maltose transporter (MEX) (2):
- Dexi7B01G0018570
- Dexi7A01G0017920

Carbohydrate metabolism > starch metabolism > degradation > sugar translocation > glucose transporter (GlcT) (2):
- Dexi5A01G0007780
- Dexi5B01G0008300
